Menaquinone biosynthesis in Methylobacterium currus

Class: Quinol/quinone metabolism. Proteins placed by automatic annotation (unreviewed entries).

Sub-pathway: menaquinol from 1,4-dihydroxy-2-naphthoate
Step 2 of 2: demethylmenaquinone methyltransferase (EC 2.1.1.163); 2-methoxy-6-polyprenyl-1,4-benzoquinol methylase (EC 2.1.1.201). Genes: ubiE (DA075_32525, A0A2R4WVQ0)
  a 2-demethylmenaquinol + S-adenosyl-L-methionine = a menaquinol + S-adenosyl-L-homocysteine + H(+) [RHEA:42640]
  a 2-methoxy-6-(all-trans-polyprenyl)benzene-1,4-diol + S-adenosyl-L-methionine = a 5-methoxy-2-methyl-3-(all-trans-polyprenyl)benzene-1,4-diol + S-adenosyl-L-homocysteine + H(+) [RHEA:28286]
